A KEGG organism pathway
Organism: Streptomyces griseus (Prokaryotes > Bacteria > Actinomycetota > Streptomyces)
Derived from the reference map by orthology, which does not show that the pathway is active here.

Reactions
- L-Tyrosine <=> 3-(4-Hydroxyphenyl)pyruvate. L-Tyrosine + 2-Oxoglutarate <=> 3-(4-Hydroxyphenyl)pyruvate + L-Glutamate (R00734, EC 2.6.1.1, 2.6.1.9). Catalysed by aspartate aminotransferase: SGR_2877, SGR_3484; histidinol-phosphate aminotransferase: SGR_3647, SGR_5451, SGR_5639.
- Prephenate => 3-(4-Hydroxyphenyl)pyruvate. Prephenate + NAD+ <=> 3-(4-Hydroxyphenyl)pyruvate + CO2 + NADH + H+ (R01728, EC 1.3.1.12). Catalysed by prephenate dehydrogenase: SGR_5738.

Name of this pathway: Novobiocin biosynthesis - Streptomyces griseus
KEGG pathway sgr00401
Class: Metabolism > Biosynthesis of other secondary metabolites
